Glyoxylate and dicarboxylate metabolism in Acidianus hospitalis W1
Subsystem of KBase model GCF_000213215.1, a genome-scale metabolic model of Acidianus hospitalis W1. It holds 3 reactions and 4 genes.
The model file names no subsystems; reactions are grouped by the subsystem or pathway that their identifiers have in BiGG, VMH, KEGG or MetaCyc, so a group may be only a fragment of its pathway.

1. aldehyde dehydrogenase (glyoxylate, NAD)
   H2O + NAD + Glyoxalate <-> NADH + 2 H+ + Oxalate  (cytosol)
   Genes: AHOS_RS01420

2. Formate:NAD+ oxidoreductase, EC 1.17.1.9, 1.2.1.2
   NAD + Formate -> NADH + CO2  (cytosol)
   Genes: fdhF or AHOS_RS08175 or fdhD
   KEGG R00519

3. glycine synthase, EC 1.4.4.2, 1.8.1.4, 2.1.2.10
   NADH + CO2 + NH3 + 5-10-Methylenetetrahydrofolate -> NAD + Glycine + Tetrahydrofolate  (cytosol)
   KEGG R01221